Organism: Avicennia marina
Source: MapMan bin assignment (PLAZA 5.0)

Genes assigned to this bin (1):
- MSTRG.23270

MapMan bin: Vesicle trafficking > exocytic trafficking > exocytosis regulation > regulatory protein (NERD1)
Identifier: 22.5.2.3
Parent bin: Vesicle trafficking > exocytic trafficking > exocytosis regulation
